7,8-dihydroneopterin triphosphate biosynthesis in Thermodesulfovibrio aggregans

Class: Cofactor biosynthesis. Proteins placed by automatic annotation (unreviewed entries).

Sub-pathway: 7,8-dihydroneopterin triphosphate from GTP
Step 1 of 1: GTP cyclohydrolase I (EC 3.5.4.16). Genes: folE (TAGGR_2390, A0A0U9HR24)
  GTP + H2O = 7,8-dihydroneopterin 3'-triphosphate + formate + H(+) [RHEA:17473]
